# Chromatin organisation > chromatin remodeling complexes > ATPase core components > SMARCAL1-like group

Organism: Chondrus crispus
Source: MapMan bin assignment (Mercator4 X4, Ensembl Plants 39)

Chromatin organisation > chromatin remodeling complexes > ATPase core components > SMARCAL1-like group > SMARCAL1 chromatin remodeling factor (1):
- CHC_T00001253001 (hypothetical protein)

Identifier: 12.4.1.6
Parent bin: Chromatin organisation > chromatin remodeling complexes > ATPase core components
Child terms with annotated genes: Chromatin organisation > chromatin remodeling complexes > ATPase core components > SMARCAL1-like group > SMARCAL1 chromatin remodeling factor (1)
